Organism: Micromonospora pisi. Proteins placed by automatic annotation (unreviewed entries).

Sub-pathway: cob(II)yrinate a,c-diamide from precorrin-2 (aerobic route)
Step 9 of 10: hydrogenobyrinic acid a,c-diamide synthase (glutamine-hydrolyzing) (EC 6.3.5.9). Genes: cobB (BDK92_6797, A0A495JW36)
  hydrogenobyrinate + 2 L-glutamine + 2 ATP + 2 H2O = hydrogenobyrinate a,c-diamide + 2 L-glutamate + 2 ADP + 2 phosphate + 2 H(+) [RHEA:12544]

Sub-pathway: cob(II)yrinate a,c-diamide from sirohydrochlorin (anaerobic route)
Step 6 of 10: cobalt-precorrin-5B (C(1))-methyltransferase (EC 2.1.1.195). Genes: cbiD (BDK92_6802, A0A495JVS1)
  Co-precorrin-5B + S-adenosyl-L-methionine = Co-precorrin-6A + S-adenosyl-L-homocysteine [RHEA:26285]

Sub-pathway: adenosylcobalamin from cob(II)yrinate a,c-diamide
Step 2 of 7: corrinoid adenosyltransferase (EC 2.5.1.17). Genes: BDK92_2379 (A0A495JGR1)
  2 cob(II)yrinate a,c diamide + reduced [electron-transfer flavoprotein] + 2 ATP = 2 adenosylcob(III)yrinate a,c-diamide + 2 triphosphate + oxidized [electron-transfer flavoprotein] + 3 H(+) [RHEA:11528]
  2 cob(II)alamin + reduced [electron-transfer flavoprotein] + 2 ATP = 2 adenosylcob(III)alamin + 2 triphosphate + oxidized [electron-transfer flavoprotein] + 3 H(+) [RHEA:28671]
Step 5 of 7: adenosylcobinamide-phosphate guanylyltransferase (EC 2.7.7.62); adenosylcobinamide kinase (EC 2.7.1.156). Genes: BDK92_1597 (A0A495JG46)
  adenosylcob(III)inamide phosphate + GTP + H(+) = adenosylcob(III)inamide-GDP + diphosphate [RHEA:22712]
  adenosylcob(III)inamide + GTP = adenosylcob(III)inamide phosphate + GDP + H(+) [RHEA:15765]
  adenosylcob(III)inamide + ATP = adenosylcob(III)inamide phosphate + ADP + H(+) [RHEA:15769]
Step 7 of 7: adenosylcobinamide-GDP ribazoletransferase (EC 2.7.8.26). Genes: cobS (BDK92_1598, A0A495JEQ9)
  alpha-ribazole + adenosylcob(III)inamide-GDP = adenosylcob(III)alamin + GMP + H(+) [RHEA:16049]
  alpha-ribazole 5'-phosphate + adenosylcob(III)inamide-GDP = adenosylcob(III)alamin 5'-phosphate + GMP + H(+) [RHEA:23560]

Not placed at a step:
Other members. Genes: cobQ (BDK92_2192, A0A495JGJ2), cobD (BDK92_2193, A0A495JHS2), BDK92_6808 (A0A495JTN5), BDK92_6801 (A0A495JTP8), BDK92_6803 (A0A495JV29), BDK92_6800 (A0A495JVL7), BDK92_6807 (A0A495JW43)

Pathway: adenosylcobalamin biosynthesis (cofactor biosynthesis) in Micromonospora pisi.
